MapMan bin: Solute transport > carrier-mediated transport > DMT superfamily > organic cation transporter (PUP)
Species: Ceratophyllum demersum
Database: MapMan bin assignment (PLAZA 5.0)
Identifier: 24.2.1.6
Parent bin: Solute transport > carrier-mediated transport > DMT superfamily

Genes assigned to this bin (11):
CDE06G1810, CDE06G0442, CDE05G0637, CDE11G1181, CDE08G0096, CDE08G0777, CDE06G0688, CDE08G0936, CDE06G2370, CDE08G0985, CDE10G1247
